Glutamine biosynthesis in Ammonifex degensii KC4

Genome GCF_000024605.1 (Clostridia); 5 of 6 orthologous groups present.

- GlnA, Glutamine synthetase (COG0174; EC 6.3.1.2): ADEG_RS01935 (WP_015738418.1, 444 aa), ADEG_RS09545 (WP_277996024.1, 462 aa)
  L-glutamate + NH4(+) + ATP = L-glutamine + ADP + phosphate + H(+)
- GltB1, Glutamate synthase domain 1 (COG0067; EC 1.4.1.13): ADEG_RS01930 (WP_015738417.1, 376 aa)
  2 L-glutamate + NADP(+) = L-glutamine + 2-oxoglutarate + NADPH + H(+)
- GltB2, Glutamate synthase domain 2 (COG0069; EC 1.4.1.13): ADEG_RS01925 (WP_015738416.1, 548 aa)
  2 L-glutamate + NADP(+) = L-glutamine + 2-oxoglutarate + NADPH + H(+)
- GltB3, Glutamate synthase domain 3 (COG0070; EC 1.4.1.13): ADEG_RS01920 (WP_015738415.1, 635 aa)
  2 L-glutamate + NADP(+) = L-glutamine + 2-oxoglutarate + NADPH + H(+)
- GltD, NADPH-dependent glutamate synthase small chain (COG0493; EC 1.4.1.13): ADEG_RS01920 (WP_015738415.1, 635 aa)
  2 L-glutamate + NADP(+) = L-glutamine + 2-oxoglutarate + NADPH + H(+)
Not found in this genome: GdhA (COG0334)
